Porphyrin and chlorophyll metabolism in unclassified Lachnoclostridium (metagenomic species pangenome msp_1048)
Subsystem of Gut microbiome atlas model msp_1048, a genome-scale metabolic model of unclassified Lachnoclostridium (metagenomic species pangenome msp_1048). It holds 35 reactions.
The model file names no subsystems; reactions are grouped by the subsystem or pathway that their identifiers have in BiGG, VMH, KEGG or MetaCyc, so a group may be only a fragment of its pathway.

reaction | equation | compartment | EC | gene rule | PMID
rxn00029: 5-Aminolevulinate hydro-lyase(adding 5-aminolevulinate and | 2 5-Aminolevulinate => 2 H2O + H+ + Porphobilinogen | cytosol | 4.2.1.24 | - | -
rxn00060: Porphobilinogen ammonia-lyase (polymerizing) | H2O + 4 Porphobilinogen => 4 NH3 + Hydroxymethylbilane | cytosol | 2.5.1.61, 4.3.1.8 | - | -
rxn02264: Hydroxymethylbilane hydro-lyase(cyclizing) | Hydroxymethylbilane <=> H2O + UroporphyrinogenIII | cytosol | 4.2.1.75 | - | -
rxn02287: S-Adenosyl-L-methionine:uroporphyrin-III C-methyltransferase | 2 S-Adenosyl-L-methionine + UroporphyrinogenIII <=> 2 S-Adenosyl-homocysteine + 2 H+ + Precorrin 2 | cytosol | 2.1.1.107 | - | -
rxn02775: S-Adenosyl-L-methionine:precorrin-4 C20-methyltransferase | S-Adenosyl-L-methionine + H+ + Precorrin 2 <=> S-Adenosyl-homocysteine + Precorrin 3A | cytosol | 2.1.1.130 | - | -
rxn03491: S-Adenosyl-L-methionine:1-precorrin-6Y C5,15-methyltransferase | 2 S-Adenosyl-L-methionine + Precorrin 6B <=> CO2 + 2 S-Adenosyl-homocysteine + 2 H+ + Precorrin 8 | cytosol | 2.1.1.132 | - | -
rxn03513: S-Adenosyl-L-methionine:precorrin-3B C17-methyltransferase | S-Adenosyl-L-methionine + Precorrin 3B <=> S-Adenosyl-homocysteine + 2 H+ + Precorrin 4 | cytosol | 2.1.1.131 | - | -
rxn03514: S-adenosyl-L-methionine:precorrin-4 C11 methyltransferase | S-Adenosyl-L-methionine + Precorrin 4 <=> S-Adenosyl-homocysteine + H+ + Precorrin 5 | cytosol | 2.1.1.133 | - | -
rxn04047: precorrin-3B C17-methyltransferase | S-Adenosyl-L-methionine + Cobalt-precorrin 3 <=> S-Adenosyl-homocysteine + H+ + Cobalt-precorrin 4 | cytosol | 2.1.1.131 | - | -
rxn04048: cobalt-precorrin-4 methyltransferase | S-Adenosyl-L-methionine + Cobalt-precorrin 4 <=> S-Adenosyl-homocysteine + Cobalt-precorrin 5 | cytosol | 2.1.1.133 | - | -
rxn07587 | S-Adenosyl-homocysteine + H+ + Cobalt-precorrin 6 => S-Adenosyl-L-methionine + Cobalt-precorrin 5B | cytosol | 2.1.1.195 | - | -
rxn04704: coproporphyrinogen-III:S-adenosyl-L-methionine | 2 S-Adenosyl-L-methionine + CoproporphyrinogenIII <=> 2 CO2 + 2 L-Methionine + ProtoporphyrinogenIX + 2 5'-Deoxyadenosine | cytosol | 1.3.99.22 | - | -
rxn14270: S-adenosyl-L-methionine:cobalt-factor-II C20-methyltransferase | S-Adenosyl-L-methionine + Cobalt-precorrin 2 <=> S-Adenosyl-homocysteine + Cobalt-factor III | cytosol | 2.1.1.151 | - | -
rxn07586 | H+ + Acetaldehyde + Cobalt-precorrin 5B => H2O + Cobalt-precorrin 5 | cytosol | 3.7.1.12 | - | -
rxn03512: Precorrin 8X 11,12-methylmutase | H+ + Precorrin 8 <=> Hydrogenobyrinate | cytosol | 5.4.1.2 | - | -
rxn06887 | 2 H2O + 2 ATP + 2 L-Glutamine + Hydrogenobyrinate <=> 2 ADP + 2 Phosphate + 2 L-Glutamate + 2 H+ + Hydrogenobyrinate diamide | cytosol | 6.3.5.9 | - | -
rxn03540: adenosylcobyric acid synthase (glutamine-hydrolysing) | 4 H2O + 4 ATP + 4 L-Glutamine + Adenosyl cobyrinate diamide <=> 4 ADP + 4 Phosphate + 4 L-Glutamate + 4 H+ + Adenosylcobyric acid | cytosol | 6.3.5.10 | - | -
rxn06937: L-Glutamate:tRNA(Glu) ligase (AMP-forming) | ATP + L-Glutamate + H+ + tRNA-Glu => PPi + AMP + L-Glutamyl-tRNA-Glu | cytosol | 6.1.1.17, 6.1.1.24 | - | -
rxn06591: L-glutamate-semialdehyde: NADP+ | NADPH + H+ + L-Glutamyl-tRNA-Glu <=> NADP + L-Glutamate1-semialdehyde + tRNA-Glu | cytosol | 1.2.1.70 | - | -
rxn01629: (S)-4-Amino-5-oxopentanoate 4,5-aminomutase | 5-Aminolevulinate <=> L-Glutamate1-semialdehyde | cytosol | 5.4.3.8 | - | -
rxn06979 | 2 H2O + 2 ATP + 2 L-Glutamine + Cobyrinate <=> 2 ADP + 2 Phosphate + 2 L-Glutamate + 2 H+ + Cob(II)yrinate diamide | cytosol | 6.3.1.- | - | -
rxn02056: S-Adenosyl-L-methionine:uroporphyrin-III C-methyltransferase | 2 H+ + Siroheme => Sirohydrochlorin + Fe2+ | cytosol | 4.99.1.4 | - | -
rxn02774: S-Adenosyl-L-methionine:uroporphyrin-III C-methyltransferase | NADH + H+ + Sirohydrochlorin => NAD + Precorrin 2 | cytosol | 1.3.1.76, 2.1.1.107 | - | -
rxn00224: Protoporphyrin ferro-lyase | Protoporphyrin + Fe2+ => Heme + 2 H+ | cytosol | 4.99.1.1 | - | -
rxn02897: Nicotinate-nucleotide:dimethylbenzimidazole | Nicotinate ribonucleotide + Dimethylbenzimidazole <=> H+ + Niacin + alpha-Ribazole 5'-phosphate | cytosol | 2.4.2.21 | - | -
rxn03150: alpha-ribazole 5-phosphate phosphatase | H2O + alpha-Ribazole 5'-phosphate => Phosphate + H+ + alpha-Ribazole | cytosol | 3.1.3.73 | - | -
rxn03538: Adenosylcobalamin 5'-phosphate synthase | alpha-Ribazole + Adenosylcobinamide-GDP <=> GMP + Calomide | cytosol | 2.7.8.26 | - | -
rxn08194: cob(I)alamin adenosyltransferase | ATP + Cbl <=> Calomide + Triphosphate | cytosol | 2.5.1.17 | - | -
rxn03535: ATP:cob(I)yrinic acid-a,c-diamide Cobeta-adenosyltransferase | Triphosphate + Adenosyl cobyrinate diamide => ATP + Cob(I)yrinate diamide | cytosol | 2.5.1.17 | - | -
rxn05029: ATP:cobinamide Cobeta-adenosyltransferase | Triphosphate + Adenosyl cobinamide => ATP + Cobinamide | cytosol | 2.5.1.17 | - | -
rxn03492: precorrin-6Y:NADP+ oxidoreductase | NADP + Precorrin 6B <=> NADPH + H+ + Precorrin 6A | cytosol | 1.3.1.54 | - | -
rxn04045: sirohydrochlorin cobalt-lyase | Cobalt-precorrin 2 => 2 H+ + Co2+ + Sirohydrochlorin | cytosol | 4.99.1.3 | - | -
rxn04050: precorrin-6A reductase | NADPH + H+ + Cobalt-precorrin 6 <=> NADP + Cobalt-precorrin 6B | cytosol | 1.3.1.54 | - | -
rxn04052: precorrin-8X methylmutase | Cobalt-precorrin 8 <=> Cobyrinate | cytosol | 5.4.1.2 | - | -
rxn04385: L-threonine-O-3-phosphate carboxy-lyase | H+ + L-Threonine phosphate => CO2 + (R)-1-Aminopropan-2-yl phosphate | cytosol | 4.1.1.81 | - | -